A KEGG organism pathway
Organism: Halarcobacter anaerophilus (Prokaryotes > Bacteria > Campylobacterota > Halarcobacter)
Derived from the reference map by orthology, which does not show that the pathway is active here.

Reaction sequence 1 (genes listed for only part of it)
1. L-Aspartate => 4-Phospho-L-aspartate. ATP + L-Aspartate <=> ADP + 4-Phospho-L-aspartate (R00480, EC 2.7.2.4). Catalysed by aspartate kinase: lysC (AANAER_1560), AANAER_1800.
2. 4-Phospho-L-aspartate => L-Aspartate 4-semialdehyde. L-Aspartate 4-semialdehyde + Orthophosphate + NADP+ <=> 4-Phospho-L-aspartate + NADPH + H+ (R02291, EC 1.2.1.11). Catalysed by aspartate-semialdehyde dehydrogenase: asd (AANAER_2026).
3. L-Aspartate 4-semialdehyde <=> L-Homoserine. L-Homoserine + NAD+ <=> L-Aspartate 4-semialdehyde + NADH + H+ (R01773, EC 1.1.1.3). Catalysed by homoserine dehydrogenase: hom (AANAER_0193). Alternatively: L-Homoserine + NADP+ <=> L-Aspartate 4-semialdehyde + NADPH + H+ (R01775, EC 1.1.1.3). Catalysed by homoserine dehydrogenase: hom.
4. L-Homoserine <=> O-Succinyl-L-homoserine. Succinyl-CoA + L-Homoserine <=> CoA + O-Succinyl-L-homoserine (R01777, EC 2.3.1.46). Catalysed by homoserine O-acetyltransferase/O-succinyltransferase: metX (AANAER_1212).
5. O-Succinyl-L-homoserine => L-Cystathionine. O-Succinyl-L-homoserine + L-Cysteine <=> L-Cystathionine + Succinate (R03260, EC 2.5.1.48). Catalysed by cystathionine gamma-synthase: AANAER_0815.
6. From the product of step 3: L-Homoserine => O-Phospho-L-homoserine. ATP + L-Homoserine <=> ADP + O-Phospho-L-homoserine (R01771, EC 2.7.1.39). Catalysed by homoserine kinase: thrB (AANAER_0426).
7. O-Phospho-L-homoserine => L-Cystathionine. Reaction R13363. No gene is listed for this step.
8. L-Cystathionine => L-Homocysteine. L-Cystathionine + H2O <=> L-Homocysteine + Ammonia + Pyruvate (R01286, EC 4.4.1.13). Catalysed by cysteine-S-conjugate beta-lyase: metC (AANAER_0816); cysteine-S-conjugate beta-lyase: AANAER_1388, AANAER_2123, AANAER_2528.
9. L-Homocysteine => L-Methionine. 5-Methyltetrahydrofolate + L-Homocysteine <=> Tetrahydrofolate + L-Methionine (R00946, EC 2.1.1.13). Catalysed by 5-methyltetrahydrofolate--homocysteine methyltransferase: metH (AANAER_0251). Alternatively: 5-Methyltetrahydropteroyltri-L-glutamate + L-Homocysteine <=> Tetrahydropteroyltri-L-glutamate + L-Methionine (R04405, EC 2.1.1.14). Catalysed by 5-methyltetrahydropteroyltriglutamate--homocysteine methyltransferase: metE (AANAER_0464).

Reaction sequence 2
1. L-Serine <=> O-Acetyl-L-serine. L-Serine + Acetyl-CoA <=> O-Acetyl-L-serine + CoA (R00586, EC 2.3.1.30). Catalysed by serine O-acetyltransferase: cysE (AANAER_1785).
2. O-Acetyl-L-serine + Hydrogen sulfide => L-Cysteine. O-Acetyl-L-serine + Hydrogen sulfide <=> L-Cysteine + Acetate (R00897, EC 2.5.1.47). Catalysed by cysteine synthase: cysK (AANAER_2938).

Reaction sequence 3 (genes listed for only part of it)
1. L-Methionine => S-Adenosyl-L-methionine. Orthophosphate + Diphosphate + S-Adenosyl-L-methionine <=> ATP + L-Methionine + H2O (R00177, EC 2.5.1.6). Catalysed by S-adenosylmethionine synthetase: metK (AANAER_0622).
2. S-Adenosyl-L-methionine => S-Adenosyl-L-homocysteine. S-Adenosyl-L-methionine + DNA cytosine <=> S-Adenosyl-L-homocysteine + 5-Methylcytosine in DNA (R04858, EC 2.1.1.37). Catalysed by DNA (cytosine-5)-methyltransferase 1: AANAER_1473.
3. S-Adenosyl-L-homocysteine => L-Homocysteine. Reaction R00192. No gene is listed for this step.
4. L-Serine + L-Homocysteine => L-Cystathionine. Reaction R01290. No gene is listed for this step.

Further reactions
- S-Adenosylmethioninamine => 5'-Methylthioadenosine. S-Adenosylmethioninamine + Putrescine <=> 5'-Methylthioadenosine + Spermidine (R01920, EC 2.5.1.16). Catalysed by spermidine synthase: speE (AANAER_0223).
- 5'-Methylthioadenosine => 5-Methylthio-D-ribose. 5'-Methylthioadenosine + H2O <=> Adenine + 5-Methylthio-D-ribose (R01401, EC 3.2.2.9). Catalysed by adenosylhomocysteine/aminodeoxyfutalosine nucleosidase: pfs (AANAER_2199).
- 5'-Methylthioadenosine => S-Methyl-5-thio-D-ribose 1-phosphate. 5'-Methylthioadenosine + Orthophosphate <=> Adenine + S-Methyl-5-thio-D-ribose 1-phosphate (R01402, EC 2.4.2.28). Catalysed by purine-nucleoside/S-methyl-5'-thioadenosine phosphorylase / adenosine deaminase: AANAER_1675.
- S-Adenosyl-L-homocysteine => S-Ribosyl-L-homocysteine. S-Adenosyl-L-homocysteine + H2O <=> S-Ribosyl-L-homocysteine + Adenine (R00194, EC 3.2.2.9). Catalysed by adenosylhomocysteine/aminodeoxyfutalosine nucleosidase: pfs.
- S-Ribosyl-L-homocysteine => L-Homocysteine. S-Ribosyl-L-homocysteine <=> (S)-4,5-Dihydroxypentane-2,3-dione + L-Homocysteine (R01291, EC 4.4.1.21). Catalysed by S-ribosylhomocysteine lyase: luxS (AANAER_0260).
- Methanethiol => L-Methionine. O-Acetyl-L-homoserine + Methanethiol <=> L-Methionine + Acetate (R00651, EC 2.5.1.49). Catalysed by O-acetylhomoserine (thiol)-lyase: metY1 (AANAER_1211), metY2 (AANAER_2936).
- L-Homocysteine => L-Methionine. S-Methyl-L-methionine + L-Homocysteine <=> 2 L-Methionine (R11063, EC 2.1.1.10). Catalysed by homocysteine S-methyltransferase: mmuM (AANAER_2849).
- L-Homoserine => O-Acetyl-L-homoserine. Acetyl-CoA + L-Homoserine <=> CoA + O-Acetyl-L-homoserine (R01776, EC 2.3.1.31). Catalysed by homoserine O-acetyltransferase/O-succinyltransferase: metX.
- O-Acetyl-L-homoserine => L-Homocysteine. O-Acetyl-L-homoserine + Hydrogen sulfide <=> L-Homocysteine + Acetate (R01287, EC 2.5.1.49). Catalysed by O-acetylhomoserine (thiol)-lyase: metY1, metY2.
- O-Acetyl-L-homoserine => L-Homocysteine. O-Acetyl-L-homoserine + Thiosulfate + Thioredoxin + H+ <=> L-Homocysteine + Sulfite + Thioredoxin disulfide + Acetate (R02026). Catalysed by cystathionine gamma-synthase: AANAER_0815; O-acetylhomoserine (thiol)-lyase: metY1, metY2.
- O-Acetyl-L-homoserine => L-Cystathionine. O-Acetyl-L-homoserine + L-Cysteine <=> L-Cystathionine + Acetate (R03217, EC 2.5.1.48). Catalysed by cystathionine gamma-synthase: AANAER_0815.
- O-Succinyl-L-homoserine => 2-Oxobutanoate. O-Succinyl-L-homoserine + H2O <=> 2-Oxobutanoate + Succinate + Ammonia (R00999, EC 2.5.1.48). Catalysed by cystathionine gamma-synthase: AANAER_0815.
- 2-Oxobutanoate <=> (S)-2-Aminobutanoate. (S)-2-Aminobutanoate + 2-Oxoglutarate <=> 2-Oxobutanoate + L-Glutamate (R10991, EC 2.6.1.42). Catalysed by branched-chain amino acid aminotransferase: ilvE (AANAER_0249).
- gamma-L-Glutamyl-L-2-aminobutyrate => Ophthalmate. ATP + gamma-L-Glutamyl-L-2-aminobutyrate + Glycine <=> ADP + Orthophosphate + Ophthalmate (R10994, EC 6.3.2.3). Catalysed by glutathione synthase: AANAER_2318.
- O-Succinyl-L-homoserine => L-Homocysteine. O-Succinyl-L-homoserine + Hydrogen sulfide <=> L-Homocysteine + Succinate (R01288, EC 2.5.1.48). Catalysed by cystathionine gamma-synthase: AANAER_0815.
- L-Cysteine <=> Pyruvate. L-Cysteine + H2O <=> Hydrogen sulfide + Pyruvate + Ammonia (R00782, EC 4.4.1.13). Catalysed by cysteine-S-conjugate beta-lyase: metC; cysteine-S-conjugate beta-lyase: AANAER_1388, AANAER_2123, AANAER_2528.
- 3-Sulfino-L-alanine => 3-Sulfinylpyruvate. 3-Sulfino-L-alanine + 2-Oxoglutarate <=> 3-Sulfinylpyruvate + L-Glutamate (R02619, EC 2.6.1.1). Catalysed by aspartate aminotransferase: aspB (AANAER_1868).
- Mercaptopyruvate => 3-Mercaptolactate. 3-Mercaptolactate + NAD+ <=> Mercaptopyruvate + NADH + H+ (R03104, EC 1.1.1.27). Catalysed by L-lactate dehydrogenase: AANAER_2456.
- Mercaptopyruvate => Pyruvate. Mercaptopyruvate + Thioredoxin <=> Hydrogen sulfide + Pyruvate + Thioredoxin disulfide (R03105, EC 2.8.1.2). Catalysed by thiosulfate/3-mercaptopyruvate sulfurtransferase: AANAER_0005.
- L-Cysteine <=> Mercaptopyruvate. L-Cysteine + 2-Oxoglutarate <=> Mercaptopyruvate + Glutamate (R00896, EC 2.6.1.1). Catalysed by aspartate aminotransferase: aspB.
- L-Cysteate <=> 3-Sulfopyruvate. L-Cysteate + 2-Oxoglutarate <=> 3-Sulfopyruvate + L-Glutamate (R02433, EC 2.6.1.1). Catalysed by aspartate aminotransferase: aspB.
- L-Cystine => Thiocysteine. L-Cystine + H2O <=> Pyruvate + Ammonia + Thiocysteine (R02408, EC 4.4.1.13). Catalysed by cysteine-S-conjugate beta-lyase: metC; cysteine-S-conjugate beta-lyase: AANAER_1388, AANAER_2123, AANAER_2528.
- 3-Phosphonooxypyruvate <=> 3-Phospho-D-glycerate. 3-Phospho-D-glycerate + NAD+ <=> 3-Phosphonooxypyruvate + NADH + H+ (R01513, EC 1.1.1.95). Catalysed by D-3-phosphoglycerate dehydrogenase / 2-oxoglutarate reductase: serA (AANAER_0435).
- O-Phospho-L-serine => L-Cysteine. O-Phospho-L-serine + Hydrogen sulfide <=> L-Cysteine + Orthophosphate (R07274, EC 2.5.1.47). Catalysed by cysteine synthase: cysK.
- (2R)-3-Sulfolactate <=> 3-Sulfopyruvate. (2R)-3-Sulfolactate + NAD+ <=> 3-Sulfopyruvate + NADH + H+ (R07136, EC 1.1.1.37). Catalysed by malate dehydrogenase: mdh1 (AANAER_1253), mdh2 (AANAER_1735).

This pathway is Cysteine and methionine metabolism - Halarcobacter anaerophilus.
KEGG pathway aana00270
Class: Metabolism > Amino acid metabolism

Modules complete in this genome
- Cysteine biosynthesis, serine => cysteine (M00021)
- Methionine biosynthesis, aspartate => homoserine => methionine (M00017)
